Secondary metabolism > terpenoids > carotenoid biosynthesis > carotenes
Saccharum spontaneum, MapMan bin assignment (PLAZA 5.0)

Identifier: 9.1.6.1
Parent bin: Secondary metabolism > terpenoids > carotenoid biosynthesis
Child terms with annotated genes: Secondary metabolism > terpenoids > carotenoid biosynthesis > carotenes > phytoene synthase (PSY) (9); Secondary metabolism > terpenoids > carotenoid biosynthesis > carotenes > phytoene desaturase (PDS) (2); Secondary metabolism > terpenoids > carotenoid biosynthesis > carotenes > zeta-carotene isomerase (Z-ISO) (5); Secondary metabolism > terpenoids > carotenoid biosynthesis > carotenes > lycopene beta cyclase (LCY-b) (2); Secondary metabolism > terpenoids > carotenoid biosynthesis > carotenes > carotenoid isomerase (CrtISO) (4)

Secondary metabolism > terpenoids > carotenoid biosynthesis > carotenes > phytoene synthase (PSY) (9):
Sspon.08G0000480-2B, Sspon.02G0032110-1P, Sspon.08G0000480-3C, Sspon.08G0000480-1A, Sspon.02G0032110-2B, Sspon.02G0032110-1A, Sspon.08G0000480-4D, Sspon.02G0032110-4D, Sspon.02G0032110-3C

Secondary metabolism > terpenoids > carotenoid biosynthesis > carotenes > phytoene desaturase (PDS) (2):
Sspon.05G0022670-1B, Sspon.05G0022670-2D

Secondary metabolism > terpenoids > carotenoid biosynthesis > carotenes > zeta-carotene isomerase (Z-ISO) (5):
Sspon.02G0027140-1A Sspon.02G0027140-1P Sspon.02G0027140-2B Sspon.02G0027140-3C Sspon.02G0027140-4D

Secondary metabolism > terpenoids > carotenoid biosynthesis > carotenes > lycopene beta cyclase (LCY-b) (2):
Sspon.01G0044500-1B, Sspon.01G0044500-2P

Secondary metabolism > terpenoids > carotenoid biosynthesis > carotenes > carotenoid isomerase (CrtISO) (4):
- Sspon.06G0015730-1A
- Sspon.06G0015730-2B
- Sspon.06G0015730-3C
- Sspon.06G0015730-4D
